Organism: Saccharum spontaneum
Source: MapMan bin assignment (PLAZA 5.0)

Genes assigned to this bin (4):
Sspon.03G0023000-3C Sspon.03G0023000-4D Sspon.03G0023000-1A Sspon.03G0023000-2B

MapMan bin: External stimuli response > pathogen > defense mechanisms > systemic acquired resistance (SAR) > regulatory protein (NPR1)
Identifier: 26.9.3.1.1
Parent bin: External stimuli response > pathogen > defense mechanisms > systemic acquired resistance (SAR)
